A KEGG organism pathway
Organism: Corynebacterium pelargi (Prokaryotes > Bacteria > Actinomycetota > Corynebacterium)
Derived from the reference map by orthology, which does not show that the pathway is active here.

Reaction sequence 1
1) Tetrahydrofolate <=> 5,10-Methylenetetrahydrofolate. 5,10-Methylenetetrahydrofolate + Glycine + H2O <=> Tetrahydrofolate + L-Serine (R00945, EC 2.1.2.1). Catalysed by glycine hydroxymethyltransferase: glyA1 (CPELA_07220).
2) 5,10-Methylenetetrahydrofolate <=> 5,10-Methenyltetrahydrofolate. 5,10-Methylenetetrahydrofolate + NADP+ <=> 5,10-Methenyltetrahydrofolate + NADPH (R01220, EC 1.5.1.5). Catalysed by methylenetetrahydrofolate dehydrogenase (NADP+) / methenyltetrahydrofolate cyclohydrolase: folD (CPELA_08735).
3) 5,10-Methenyltetrahydrofolate <=> 10-Formyltetrahydrofolate. 5,10-Methenyltetrahydrofolate + H2O <=> 10-Formyltetrahydrofolate + H+ (R01655, EC 3.5.4.9). Catalysed by methylenetetrahydrofolate dehydrogenase (NADP+) / methenyltetrahydrofolate cyclohydrolase: folD.
4) 10-Formyltetrahydrofolate <=> Tetrahydrofolate. Tetrahydrofolate + Formate + ATP <=> ADP + Orthophosphate + 10-Formyltetrahydrofolate (R00943, EC 6.3.4.3). Catalysed by formate--tetrahydrofolate ligase: fhs (CPELA_05550).

Reaction sequence 2
1) Choline => Betaine aldehyde. Choline + Acceptor <=> Betaine aldehyde + Reduced acceptor (R01025, EC 1.1.99.1). Catalysed by choline dehydrogenase: betA (CPELA_00820).
2) Betaine aldehyde => Betaine. Betaine aldehyde + NAD+ + H2O <=> Betaine + NADH + 2 H+ (R02565, EC 1.2.1.8). Catalysed by betaine-aldehyde dehydrogenase: gbsA (CPELA_00810). Alternatively: Betaine aldehyde + NADP+ + H2O <=> Betaine + NADPH + 2 H+ (R02566, EC 1.2.1.8). Catalysed by betaine-aldehyde dehydrogenase: gbsA.

Reaction sequence 3 (genes listed for only part of it)
1) L-Methionine => S-Adenosyl-L-methionine. Orthophosphate + Diphosphate + S-Adenosyl-L-methionine <=> ATP + L-Methionine + H2O (R00177, EC 2.5.1.6). Catalysed by S-adenosylmethionine synthetase: metK (CPELA_05180).
2) S-Adenosyl-L-methionine => S-Adenosyl-L-homocysteine. Reaction R04858. No gene is listed for this step.
3) S-Adenosyl-L-homocysteine => L-Homocysteine. S-Adenosyl-L-homocysteine + H2O <=> Adenosine + L-Homocysteine (R00192, EC 3.13.2.1). Catalysed by adenosylhomocysteinase: ahcY (CPELA_08375).
4) L-Serine + L-Homocysteine => L-Cystathionine. Reaction R01290. No gene is listed for this step.

Further reactions
  5-Methyltetrahydrofolate <=> Tetrahydrofolate. 5-Methyltetrahydrofolate + L-Homocysteine <=> Tetrahydrofolate + L-Methionine (R00946, EC 2.1.1.13). Catalysed by 5-methyltetrahydrofolate--homocysteine methyltransferase: metH (CPELA_05520).
  Tetrahydrofolate <=> 5,10-Methylenetetrahydrofolate. [Protein]-S8-aminomethyldihydrolipoyllysine + Tetrahydrofolate <=> Dihydrolipoylprotein + 5,10-Methylenetetrahydrofolate + Ammonia (R04125, EC 2.1.2.10). Catalysed by glycine cleavage system T protein (aminomethyltransferase): gcvT (CPELA_03585).
  5,10-Methylenetetrahydrofolate <=> Dihydrofolate. dUMP + 5,10-Methylenetetrahydrofolate <=> Dihydrofolate + dTMP (R02101, EC 2.1.1.45). Catalysed by thymidylate synthase: thyA (CPELA_07750).
  Dihydrofolate <=> Tetrahydrofolate. Tetrahydrofolate + NAD+ <=> Dihydrofolate + NADH + H+ (R00936, EC 1.5.1.3). Catalysed by dihydrofolate reductase: folA (CPELA_07755).
  Dihydrofolate <=> Tetrahydrofolate. Tetrahydrofolate + NADP+ <=> Dihydrofolate + NADPH + H+ (R00939, EC 1.5.1.3). Catalysed by dihydrofolate reductase: folA.
  5,10-Methylenetetrahydrofolate <=> Tetrahydrofolate. 5,10-Methylenetetrahydrofolate + dUMP + NADPH + H+ <=> Tetrahydrofolate + dTMP + NADP+ (R06613, EC 2.1.1.148). Catalysed by thymidylate synthase (FAD): thyX (CPELA_04550).
  5,10-Methylenetetrahydrofolate => 5-Methyltetrahydrofolate. 5-Methyltetrahydrofolate + NAD+ <=> 5,10-Methylenetetrahydrofolate + NADH + H+ (R07168, EC 1.5.1.54). Catalysed by methylenetetrahydrofolate reductase (NADH): metF (CPELA_03740).
  5,10-Methenyltetrahydrofolate => Folinic acid. Folinic acid <=> 5,10-Methenyltetrahydrofolate + H2O (R02300, EC 2.1.2.10). Catalysed by glycine cleavage system T protein (aminomethyltransferase): gcvT.
  Folinic acid => 5,10-Methenyltetrahydrofolate. ATP + Folinic acid + H+ <=> ADP + Orthophosphate + 5,10-Methenyltetrahydrofolate (R02301, EC 6.3.3.2). Catalysed by 5-formyltetrahydrofolate cyclo-ligase: CPELA_07560.
  5,10-Methenyltetrahydrofolate => Tetrahydrofolate. 5'-Phosphoribosylglycinamide + 5,10-Methenyltetrahydrofolate + H2O <=> 5'-Phosphoribosyl-N-formylglycinamide + Tetrahydrofolate (R04326, EC 2.1.2.2). Catalysed by phosphoribosylglycinamide formyltransferase 1: purN (CPELA_07640).
  10-Formyltetrahydrofolate <=> Tetrahydrofolate. 10-Formyltetrahydrofolate + 5'-Phosphoribosylglycinamide <=> Tetrahydrofolate + 5'-Phosphoribosyl-N-formylglycinamide (R04325, EC 2.1.2.2). Catalysed by phosphoribosylglycinamide formyltransferase 1: purN.
  10-Formyltetrahydrofolate <=> Tetrahydrofolate. 10-Formyltetrahydrofolate + 1-(5'-Phosphoribosyl)-5-amino-4-imidazolecarboxamide <=> Tetrahydrofolate + 1-(5'-Phosphoribosyl)-5-formamido-4-imidazolecarboxamide (R04560, EC 2.1.2.3). Catalysed by phosphoribosylaminoimidazolecarboxamide formyltransferase / IMP cyclohydrolase: purH (CPELA_07635).
  Folate => Tetrahydrofolate. Tetrahydrofolate + 2 NAD+ <=> Folate + 2 NADH + 2 H+ (R00937, EC 1.5.1.3). Catalysed by dihydrofolate reductase: folA.
  Folate => Tetrahydrofolate. Tetrahydrofolate + 2 NADP+ <=> Folate + 2 NADPH + 2 H+ (R00940, EC 1.5.1.3). Catalysed by dihydrofolate reductase: folA.
  Folate <=> Dihydrofolate. Dihydrofolate + NAD+ <=> Folate + NADH + H+ (R02235, EC 1.5.1.3). Catalysed by dihydrofolate reductase: folA.
  Folate <=> Dihydrofolate. Dihydrofolate + NADP+ <=> Folate + NADPH + H+ (R02236, EC 1.5.1.3). Catalysed by dihydrofolate reductase: folA.

Other genes on the map
  gcvP (CPELA_03590): Glycine dehydrogenase (decarboxylating) [K00281; EC 1.4.4.2]
  lpd (CPELA_10060): Dihydrolipoyl dehydrogenase [K00382; EC 1.8.1.4]
  gcvH (CPELA_03580): Glycine cleavage system H protein [K02437]

Name of this pathway: One carbon pool by folate - Corynebacterium pelargi
KEGG pathway cpeg00670
Class: Metabolism > Metabolism of cofactors and vitamins

Modules complete in this genome
  Tetrahydrofolate biosynthesis, GTP => THF (M00126)
  C1-unit interconversion, prokaryotes (M00140)
  Betaine biosynthesis, choline => betaine (M00555)
  Glycine cleavage system (M00621)
